geranylgeranyl diphosphate biosynthesis

Organism: Beta vulgaris subsp. vulgaris
Source: SugarbeetCyc enzyme list, placed on PMN pathways by enzyme name (computationally predicted pathway/genome database)

Reactions in order:
1. (2E,6E)-farnesyl diphosphate + 3-methylbut-3-en-1-yl diphosphate => geranylgeranyl diphosphate + diphosphate (EC 2.5.1.29; FARNESYLTRANSTRANSFERASE-RXN)
   enzyme: geranylgeranyl diphosphate synthase, encoded by BV7_164490_NJXP, BV9_213360_RATQ, BV6_137830_MZDA

Genes (3): BV7_164490_NJXP, BV9_213360_RATQ, BV6_137830_MZDA

Identifier: PWY-5120
Synonyms: GGPP biosynthesis
Pathway class: Geranylgeranyl Diphosphate Biosynthesis
Part of: superpathway of phylloquinol biosynthesis; superpathway of geranylgeranyldiphosphate biosynthesis I (via mevalonate); superpathway of geranylgeranyl diphosphate biosynthesis II (via MEP)
Linked pathways: (2E,6E)-farnesyl diphosphate -> trans, trans-farnesyl diphosphate biosynthesis
Evidence in the reference record: computational

Summary (from the reference record of this pathway):
General Information: Geranylgeranyl pyrophosphate (GGPP) is a crucial compound involved in the biosynthesis of a variety of terpenoids including chlorophylls, carotenoids, tocopherols, plastoquinones, and the plant hormones gibberellin and abscisic acid [PMID 12427975]. Moreover, GGPP is also used in posttranslational modifications of proteins (geranylgeranylation) which is important for membrane adhesion as well as the function of some proteins [PMID 11500541, 16183844]. In plants, GGPP is synthesized in two compartments at least: the cytosol and plastids. In both these compartments the formation of GGPP from isopentenyl pyrophosphate (IPP) and dimethylallyl pyrophosphate (DMAPP) is achieved through the same sequence of reactions, but the origin of the IPP and DMAPP differs. In the plastid, these compounds come from the methylerythritol phosphate pathway I whereas in the cytosol, they come from the mevalonate pathway I. The metabolic fate of GGPP also differs in the two compartments. Cytosolic GGPP is primarily used for protein geranylgeranylation whereas plastidic GGPP is used as an input into many important metabolic pathways [PMID 12427975].
